# External stimuli response > pathogen > defense mechanisms > WRKY33-dependent plant immunity > WRKY33-activating protein (SIB)

Organism: Gossypium hirsutum
Source: MapMan bin assignment (PLAZA 5.0)

Genes assigned to this bin (8):
Gohir.A05G399600, Gohir.A10G187100, Gohir.A11G307100, Gohir.A13G168950, Gohir.D04G016200, Gohir.D10G194600, Gohir.D11G322600, Gohir.D13G174325

Identifier: 26.9.3.3.2
Parent bin: External stimuli response > pathogen > defense mechanisms > WRKY33-dependent plant immunity
